L-threonine biosynthesis in Rhodanobacter glycinis

Class: Amino-acid biosynthesis. Proteins placed by automatic annotation (unreviewed entries).

Sub-pathway: L-threonine from L-aspartate
Step 1 of 5: aspartate kinase (EC 2.7.2.4); homoserine dehydrogenase (EC 1.1.1.3). Genes: SAMN05192579_102272 (A0A1I3ZA45)
  L-aspartate + ATP = 4-phospho-L-aspartate + ADP [RHEA:23776]
  L-homoserine + NAD(+) = L-aspartate 4-semialdehyde + NADH + H(+) [RHEA:15757]
  L-homoserine + NADP(+) = L-aspartate 4-semialdehyde + NADPH + H(+) [RHEA:15761]
Step 2 of 5: aspartate-semialdehyde dehydrogenase (EC 1.2.1.11). Genes: asd (SAMN05192579_11143, A0A1I4E4Y5), asd (EAH88_06850, A0A502CBK6)
  L-aspartate 4-semialdehyde + phosphate + NADP(+) = 4-phospho-L-aspartate + NADPH + H(+) [RHEA:24284]
Step 3 of 5: homoserine dehydrogenase (EC 1.1.1.3). Genes: SAMN05192579_1106 (A0A1I4DSI7), EAH88_01450 (A0A502CEN7), EAH88_02810 (A0A502CI68)
  L-homoserine + NAD(+) = L-aspartate 4-semialdehyde + NADH + H(+) [RHEA:15757]
  L-homoserine + NADP(+) = L-aspartate 4-semialdehyde + NADPH + H(+) [RHEA:15761]
Step 4 of 5: homoserine kinase (EC 2.7.1.39). Genes: thrB (SAMN05192579_102273, A0A1I3ZAH5), thrB (EAH88_02805, A0A502CGH9)
  L-homoserine + ATP = O-phospho-L-homoserine + ADP + H(+) [RHEA:13985]
Step 5 of 5: threonine synthase (EC 4.2.3.1). Genes: SAMN05192579_102274 (A0A1I3Z986)
  O-phospho-L-homoserine + H2O = L-threonine + phosphate [RHEA:10840]

Not placed at a step:
Other members. Genes: SAMN05192579_105177 (A0A1I4BPP5), EAH88_12395 (A0A502C337)
